Tetrahydrofolate biosynthesis in Paracoccus sanguinis

Class: Cofactor biosynthesis. Proteins placed by automatic annotation (unreviewed entries).

Sub-pathway: 7,8-dihydrofolate from 2-amino-4-hydroxy-6-hydroxymethyl-7,8-dihydropteridine diphosphate and 4-aminobenzoate
Step 1 of 2: dihydropteroate synthase (EC 2.5.1.15). Genes: SAMN05444276_102445 (A0A1H2XB54)
  (7,8-dihydropterin-6-yl)methyl diphosphate + 4-aminobenzoate = 7,8-dihydropteroate + diphosphate [RHEA:19949]
Step 2 of 2: tetrahydrofolate synthase (EC 6.3.2.17); dihydrofolate synthase (EC 6.3.2.12). Genes: SAMN05444276_101820 (A0A1H2T2E3)
  (6S)-5,6,7,8-tetrahydrofolyl-(gamma-L-Glu)(n) + L-glutamate + ATP = (6S)-5,6,7,8-tetrahydrofolyl-(gamma-L-Glu)(n+1) + ADP + phosphate + H(+) [RHEA:10580]
  7,8-dihydropteroate + L-glutamate + ATP = 7,8-dihydrofolate + ADP + phosphate + H(+) [RHEA:23584]
  (6R)-5,10-methylenetetrahydrofolyl-(gamma-L-Glu)(n) + L-glutamate + ATP = (6R)-5,10-methylenetetrahydrofolyl-(gamma-L-Glu)(n+1) + ADP + phosphate + H(+) [RHEA:51912]
  10-formyltetrahydrofolyl-(gamma-L-Glu)(n) + L-glutamate + ATP = 10-formyltetrahydrofolyl-(gamma-L-Glu)(n+1) + ADP + phosphate + H(+) [RHEA:51904]

Not placed at a step:
Other members. Genes: SAMN05444276_10151 (A0A1H2QKA3)
